FAD biosynthesis in Brevibacterium yomogidense

Class: Cofactor biosynthesis. Proteins placed by automatic annotation (unreviewed entries).

Sub-pathway: FAD from FMN
Step 1 of 1: FAD synthase (EC 2.7.7.2); riboflavin kinase (EC 2.7.1.26). Genes: FM105_11525 (A0A1X6XK23)
  FMN + ATP + H(+) = FAD + diphosphate [RHEA:17237]
  riboflavin + ATP = FMN + ADP + H(+) [RHEA:14357]
